Organism: Pteropus vampyrus. Proteins placed by automatic annotation (unreviewed entries).

Member: medium-chain acyl-CoA dehydrogenase (EC 1.3.8.7). Genes: ACADM (A0A6P3Q6V2)
  hexanoyl-CoA + oxidized [electron-transfer flavoprotein] + H(+) = (2E)-hexenoyl-CoA + reduced [electron-transfer flavoprotein] [RHEA:43464]
  oxidized [electron-transfer flavoprotein] + hexadecanoyl-CoA + H(+) = (2E)-hexadecenoyl-CoA + reduced [electron-transfer flavoprotein] [RHEA:43448]
  tetradecanoyl-CoA + oxidized [electron-transfer flavoprotein] + H(+) = (2E)-tetradecenoyl-CoA + reduced [electron-transfer flavoprotein] [RHEA:47316]
  dodecanoyl-CoA + oxidized [electron-transfer flavoprotein] + H(+) = (2E)-dodecenoyl-CoA + reduced [electron-transfer flavoprotein] [RHEA:47296]
  a medium-chain 2,3-saturated fatty acyl-CoA + oxidized [electron-transfer flavoprotein] + H(+) = a medium-chain (2E)-enoyl-CoA + reduced [electron-transfer flavoprotein] [RHEA:14477]
  pentanoyl-CoA + oxidized [electron-transfer flavoprotein] + H(+) = (2E)-pentenoyl-CoA + reduced [electron-transfer flavoprotein] [RHEA:43456]
  decanoyl-CoA + oxidized [electron-transfer flavoprotein] + H(+) = (2E)-decenoyl-CoA + reduced [electron-transfer flavoprotein] [RHEA:48176]
  octanoyl-CoA + oxidized [electron-transfer flavoprotein] + H(+) = (2E)-octenoyl-CoA + reduced [electron-transfer flavoprotein] [RHEA:48180]
Member: long-chain-acyl-CoA dehydrogenase (EC 1.3.8.8). Genes: ACADL (A0A6P6C631)
  hexanoyl-CoA + oxidized [electron-transfer flavoprotein] + H(+) = (2E)-hexenoyl-CoA + reduced [electron-transfer flavoprotein] [RHEA:43464]
  oxidized [electron-transfer flavoprotein] + hexadecanoyl-CoA + H(+) = (2E)-hexadecenoyl-CoA + reduced [electron-transfer flavoprotein] [RHEA:43448]
  tetradecanoyl-CoA + oxidized [electron-transfer flavoprotein] + H(+) = (2E)-tetradecenoyl-CoA + reduced [electron-transfer flavoprotein] [RHEA:47316]
  dodecanoyl-CoA + oxidized [electron-transfer flavoprotein] + H(+) = (2E)-dodecenoyl-CoA + reduced [electron-transfer flavoprotein] [RHEA:47296]
  decanoyl-CoA + oxidized [electron-transfer flavoprotein] + H(+) = (2E)-decenoyl-CoA + reduced [electron-transfer flavoprotein] [RHEA:48176]
  octanoyl-CoA + oxidized [electron-transfer flavoprotein] + H(+) = (2E)-octenoyl-CoA + reduced [electron-transfer flavoprotein] [RHEA:48180]
  octadecanoyl-CoA + oxidized [electron-transfer flavoprotein] + H(+) = (2E)-octadecenoyl-CoA + reduced [electron-transfer flavoprotein] [RHEA:47240]
  oxidized [electron-transfer flavoprotein] + (9Z)-octadecenoyl-CoA + H(+) = (2E,9Z)-octadecadienoyl-CoA + reduced [electron-transfer flavoprotein] [RHEA:47300]
  eicosanoyl-CoA + oxidized [electron-transfer flavoprotein] + H(+) = (2E)-eicosenoyl-CoA + reduced [electron-transfer flavoprotein] [RHEA:47236]
  a long-chain 2,3-saturated fatty acyl-CoA + oxidized [electron-transfer flavoprotein] + H(+) = a long-chain (2E)-enoyl-CoA + reduced [electron-transfer flavoprotein] [RHEA:17721]
  (5Z)-tetradecenoyl-CoA + oxidized [electron-transfer flavoprotein] + H(+) = (2E,5Z)-tetradecadienoyl-CoA + reduced [electron-transfer flavoprotein] [RHEA:47448]
  docosanoyl-CoA + oxidized [electron-transfer flavoprotein] + H(+) = (2E)-docosenoyl-CoA + reduced [electron-transfer flavoprotein] [RHEA:47228]
  tetracosanoyl-CoA + oxidized [electron-transfer flavoprotein] + H(+) = (2E)-tetracosenoyl-CoA + reduced [electron-transfer flavoprotein] [RHEA:47232]
Member: long-chain-acyl-CoA dehydrogenase (EC 1.3.8.8). Genes: ACADL (A0A6P3S5U9)
  hexanoyl-CoA + oxidized [electron-transfer flavoprotein] + H(+) = (2E)-hexenoyl-CoA + reduced [electron-transfer flavoprotein] [RHEA:43464]
  oxidized [electron-transfer flavoprotein] + hexadecanoyl-CoA + H(+) = (2E)-hexadecenoyl-CoA + reduced [electron-transfer flavoprotein] [RHEA:43448]
  tetradecanoyl-CoA + oxidized [electron-transfer flavoprotein] + H(+) = (2E)-tetradecenoyl-CoA + reduced [electron-transfer flavoprotein] [RHEA:47316]
  dodecanoyl-CoA + oxidized [electron-transfer flavoprotein] + H(+) = (2E)-dodecenoyl-CoA + reduced [electron-transfer flavoprotein] [RHEA:47296]
  decanoyl-CoA + oxidized [electron-transfer flavoprotein] + H(+) = (2E)-decenoyl-CoA + reduced [electron-transfer flavoprotein] [RHEA:48176]
  octanoyl-CoA + oxidized [electron-transfer flavoprotein] + H(+) = (2E)-octenoyl-CoA + reduced [electron-transfer flavoprotein] [RHEA:48180]
  oxidized [electron-transfer flavoprotein] + (9Z)-octadecenoyl-CoA + H(+) = (2E,9Z)-octadecadienoyl-CoA + reduced [electron-transfer flavoprotein] [RHEA:47300]
  eicosanoyl-CoA + oxidized [electron-transfer flavoprotein] + H(+) = (2E)-eicosenoyl-CoA + reduced [electron-transfer flavoprotein] [RHEA:47236]
  octadecanoyl-CoA + oxidized [electron-transfer flavoprotein] + H(+) = (2E)-octadecenoyl-CoA + reduced [electron-transfer flavoprotein] [RHEA:47240]
  a long-chain 2,3-saturated fatty acyl-CoA + oxidized [electron-transfer flavoprotein] + H(+) = a long-chain (2E)-enoyl-CoA + reduced [electron-transfer flavoprotein] [RHEA:17721]
  (5Z)-tetradecenoyl-CoA + oxidized [electron-transfer flavoprotein] + H(+) = (2E,5Z)-tetradecadienoyl-CoA + reduced [electron-transfer flavoprotein] [RHEA:47448]
  docosanoyl-CoA + oxidized [electron-transfer flavoprotein] + H(+) = (2E)-docosenoyl-CoA + reduced [electron-transfer flavoprotein] [RHEA:47228]
  tetracosanoyl-CoA + oxidized [electron-transfer flavoprotein] + H(+) = (2E)-tetracosenoyl-CoA + reduced [electron-transfer flavoprotein] [RHEA:47232]
Member: long-chain-acyl-CoA dehydrogenase (EC 1.3.8.8). Genes: ACADL (A0A6P3RS60)
  hexanoyl-CoA + oxidized [electron-transfer flavoprotein] + H(+) = (2E)-hexenoyl-CoA + reduced [electron-transfer flavoprotein] [RHEA:43464]
  tetradecanoyl-CoA + oxidized [electron-transfer flavoprotein] + H(+) = (2E)-tetradecenoyl-CoA + reduced [electron-transfer flavoprotein] [RHEA:47316]
  oxidized [electron-transfer flavoprotein] + hexadecanoyl-CoA + H(+) = (2E)-hexadecenoyl-CoA + reduced [electron-transfer flavoprotein] [RHEA:43448]
  dodecanoyl-CoA + oxidized [electron-transfer flavoprotein] + H(+) = (2E)-dodecenoyl-CoA + reduced [electron-transfer flavoprotein] [RHEA:47296]
  decanoyl-CoA + oxidized [electron-transfer flavoprotein] + H(+) = (2E)-decenoyl-CoA + reduced [electron-transfer flavoprotein] [RHEA:48176]
  octanoyl-CoA + oxidized [electron-transfer flavoprotein] + H(+) = (2E)-octenoyl-CoA + reduced [electron-transfer flavoprotein] [RHEA:48180]
  a long-chain 2,3-saturated fatty acyl-CoA + oxidized [electron-transfer flavoprotein] + H(+) = a long-chain (2E)-enoyl-CoA + reduced [electron-transfer flavoprotein] [RHEA:17721]
  eicosanoyl-CoA + oxidized [electron-transfer flavoprotein] + H(+) = (2E)-eicosenoyl-CoA + reduced [electron-transfer flavoprotein] [RHEA:47236]
  oxidized [electron-transfer flavoprotein] + (9Z)-octadecenoyl-CoA + H(+) = (2E,9Z)-octadecadienoyl-CoA + reduced [electron-transfer flavoprotein] [RHEA:47300]
  octadecanoyl-CoA + oxidized [electron-transfer flavoprotein] + H(+) = (2E)-octadecenoyl-CoA + reduced [electron-transfer flavoprotein] [RHEA:47240]
  docosanoyl-CoA + oxidized [electron-transfer flavoprotein] + H(+) = (2E)-docosenoyl-CoA + reduced [electron-transfer flavoprotein] [RHEA:47228]
  (5Z)-tetradecenoyl-CoA + oxidized [electron-transfer flavoprotein] + H(+) = (2E,5Z)-tetradecadienoyl-CoA + reduced [electron-transfer flavoprotein] [RHEA:47448]
  tetracosanoyl-CoA + oxidized [electron-transfer flavoprotein] + H(+) = (2E)-tetracosenoyl-CoA + reduced [electron-transfer flavoprotein] [RHEA:47232]
Member: long-chain-acyl-CoA dehydrogenase (EC 1.3.8.8). Genes: ACADL (A0A6P6C650)
  hexanoyl-CoA + oxidized [electron-transfer flavoprotein] + H(+) = (2E)-hexenoyl-CoA + reduced [electron-transfer flavoprotein] [RHEA:43464]
  tetradecanoyl-CoA + oxidized [electron-transfer flavoprotein] + H(+) = (2E)-tetradecenoyl-CoA + reduced [electron-transfer flavoprotein] [RHEA:47316]
  oxidized [electron-transfer flavoprotein] + hexadecanoyl-CoA + H(+) = (2E)-hexadecenoyl-CoA + reduced [electron-transfer flavoprotein] [RHEA:43448]
  dodecanoyl-CoA + oxidized [electron-transfer flavoprotein] + H(+) = (2E)-dodecenoyl-CoA + reduced [electron-transfer flavoprotein] [RHEA:47296]
  decanoyl-CoA + oxidized [electron-transfer flavoprotein] + H(+) = (2E)-decenoyl-CoA + reduced [electron-transfer flavoprotein] [RHEA:48176]
  octanoyl-CoA + oxidized [electron-transfer flavoprotein] + H(+) = (2E)-octenoyl-CoA + reduced [electron-transfer flavoprotein] [RHEA:48180]
  eicosanoyl-CoA + oxidized [electron-transfer flavoprotein] + H(+) = (2E)-eicosenoyl-CoA + reduced [electron-transfer flavoprotein] [RHEA:47236]
  oxidized [electron-transfer flavoprotein] + (9Z)-octadecenoyl-CoA + H(+) = (2E,9Z)-octadecadienoyl-CoA + reduced [electron-transfer flavoprotein] [RHEA:47300]
  a long-chain 2,3-saturated fatty acyl-CoA + oxidized [electron-transfer flavoprotein] + H(+) = a long-chain (2E)-enoyl-CoA + reduced [electron-transfer flavoprotein] [RHEA:17721]
  octadecanoyl-CoA + oxidized [electron-transfer flavoprotein] + H(+) = (2E)-octadecenoyl-CoA + reduced [electron-transfer flavoprotein] [RHEA:47240]
  (5Z)-tetradecenoyl-CoA + oxidized [electron-transfer flavoprotein] + H(+) = (2E,5Z)-tetradecadienoyl-CoA + reduced [electron-transfer flavoprotein] [RHEA:47448]
  docosanoyl-CoA + oxidized [electron-transfer flavoprotein] + H(+) = (2E)-docosenoyl-CoA + reduced [electron-transfer flavoprotein] [RHEA:47228]
  tetracosanoyl-CoA + oxidized [electron-transfer flavoprotein] + H(+) = (2E)-tetracosenoyl-CoA + reduced [electron-transfer flavoprotein] [RHEA:47232]
Member: long-chain-acyl-CoA dehydrogenase (EC 1.3.8.8). Genes: ACADL (A0A6P3S0B9)
  hexanoyl-CoA + oxidized [electron-transfer flavoprotein] + H(+) = (2E)-hexenoyl-CoA + reduced [electron-transfer flavoprotein] [RHEA:43464]
  tetradecanoyl-CoA + oxidized [electron-transfer flavoprotein] + H(+) = (2E)-tetradecenoyl-CoA + reduced [electron-transfer flavoprotein] [RHEA:47316]
  oxidized [electron-transfer flavoprotein] + hexadecanoyl-CoA + H(+) = (2E)-hexadecenoyl-CoA + reduced [electron-transfer flavoprotein] [RHEA:43448]
  dodecanoyl-CoA + oxidized [electron-transfer flavoprotein] + H(+) = (2E)-dodecenoyl-CoA + reduced [electron-transfer flavoprotein] [RHEA:47296]
  decanoyl-CoA + oxidized [electron-transfer flavoprotein] + H(+) = (2E)-decenoyl-CoA + reduced [electron-transfer flavoprotein] [RHEA:48176]
  octanoyl-CoA + oxidized [electron-transfer flavoprotein] + H(+) = (2E)-octenoyl-CoA + reduced [electron-transfer flavoprotein] [RHEA:48180]
  oxidized [electron-transfer flavoprotein] + (9Z)-octadecenoyl-CoA + H(+) = (2E,9Z)-octadecadienoyl-CoA + reduced [electron-transfer flavoprotein] [RHEA:47300]
  eicosanoyl-CoA + oxidized [electron-transfer flavoprotein] + H(+) = (2E)-eicosenoyl-CoA + reduced [electron-transfer flavoprotein] [RHEA:47236]
  a long-chain 2,3-saturated fatty acyl-CoA + oxidized [electron-transfer flavoprotein] + H(+) = a long-chain (2E)-enoyl-CoA + reduced [electron-transfer flavoprotein] [RHEA:17721]
  octadecanoyl-CoA + oxidized [electron-transfer flavoprotein] + H(+) = (2E)-octadecenoyl-CoA + reduced [electron-transfer flavoprotein] [RHEA:47240]
  (5Z)-tetradecenoyl-CoA + oxidized [electron-transfer flavoprotein] + H(+) = (2E,5Z)-tetradecadienoyl-CoA + reduced [electron-transfer flavoprotein] [RHEA:47448]
  docosanoyl-CoA + oxidized [electron-transfer flavoprotein] + H(+) = (2E)-docosenoyl-CoA + reduced [electron-transfer flavoprotein] [RHEA:47228]
  tetracosanoyl-CoA + oxidized [electron-transfer flavoprotein] + H(+) = (2E)-tetracosenoyl-CoA + reduced [electron-transfer flavoprotein] [RHEA:47232]

Pathway: mitochondrial fatty acid beta-oxidation (lipid metabolism) in Pteropus vampyrus.
